Selenocysteinyl-tRNA(Sec) biosynthesis in Darwinula stevensoni

Class: Aminoacyl-tRNA biosynthesis. Proteins placed by automatic annotation (unreviewed entries).

Sub-pathway: selenocysteinyl-tRNA(Sec) from L-seryl-tRNA(Sec) (archaeal/eukaryal route)
Step 2 of 2: O-phospho-L-seryl-tRNA(Sec):L-selenocysteinyl-tRNA synthase (EC 2.9.1.2). Genes: DSTB1V02_LOCUS11435 (A0A7R9ACI1)
  O-phospho-L-seryl-tRNA(Sec) + selenophosphate + H2O = L-selenocysteinyl-tRNA(Sec) + 2 phosphate [RHEA:25041]
